Organism: Avicennia marina
Source: MapMan bin assignment (PLAZA 5.0)

Subgroup 1 (84):
MSTRG.8376, MSTRG.20020, MSTRG.5823, MSTRG.1163, MSTRG.11904, MSTRG.23549, MSTRG.20444, MSTRG.27834, MSTRG.24277, MSTRG.16735, MSTRG.24257, MSTRG.20883, MSTRG.28020, MSTRG.19782, MSTRG.25199, MSTRG.23655, MSTRG.796, MSTRG.26201, MSTRG.7714, MSTRG.15114, MSTRG.25997, MSTRG.16506, MSTRG.10758, MSTRG.20160, MSTRG.22326,
MSTRG.22008, MSTRG.1353, MSTRG.22076, MSTRG.3382, MSTRG.26642, MSTRG.6260, MSTRG.17646, MSTRG.24234, MSTRG.10146, MSTRG.19992, MSTRG.13936, MSTRG.22349, MSTRG.173, MSTRG.25695, MSTRG.15280, MSTRG.9757, MSTRG.27728, MSTRG.28242, MSTRG.9031, MSTRG.24334, MSTRG.21686, MSTRG.22328, MSTRG.19255, MSTRG.18103, MSTRG.2807,
MSTRG.23849, MSTRG.5051, MSTRG.14946, MSTRG.16903, MSTRG.5437, MSTRG.1554, MSTRG.1615, MSTRG.13478, MSTRG.1251, MSTRG.27685, MSTRG.24211, MSTRG.22210, MSTRG.1088, MSTRG.24524, MSTRG.25317, MSTRG.1358, MSTRG.3862, MSTRG.10360, MSTRG.13894, MSTRG.15428, MSTRG.22260, MSTRG.24575, MSTRG.16877, MSTRG.20065, MSTRG.26171,
MSTRG.8893, MSTRG.5218, MSTRG.14090, MSTRG.3481, MSTRG.2753, MSTRG.17316, MSTRG.6308, MSTRG.22313, MSTRG.5118

Subgroup 2 (2):
MSTRG.14737, MSTRG.14964

Subgroup 3 (3):
MSTRG.14090, MSTRG.1716, MSTRG.25997

TGA activity (21):
MSTRG.10805, MSTRG.10834, MSTRG.15741, MSTRG.17708, MSTRG.18754, MSTRG.19803, MSTRG.19823, MSTRG.21044, MSTRG.23319, MSTRG.24957, MSTRG.2543, MSTRG.26096, MSTRG.26137, MSTRG.26161, MSTRG.26956, MSTRG.3804, MSTRG.6387, MSTRG.6462, MSTRG.821, MSTRG.8592, MSTRG.946

MapMan bin: RNA biosynthesis > transcriptional regulation > bZIP  transcription factor superfamily
Identifier: 15.5.4
Parent bin: RNA biosynthesis > transcriptional regulation
Child terms with annotated genes: RNA biosynthesis > transcriptional regulation > bZIP  transcription factor superfamily > transcription factor (bZIP) (84); RNA biosynthesis > transcriptional regulation > bZIP  transcription factor superfamily > transcription factor (DOG) (2); RNA biosynthesis > transcriptional regulation > bZIP  transcription factor superfamily > transcription factor (HY5) (3); RNA biosynthesis > transcriptional regulation > bZIP  transcription factor superfamily > TGA transcription factor activity (21)
